Organism: Desulfofustis glycolicus DSM 9705. Proteins placed by automatic annotation (unreviewed entries).

Member: aldose 1-epimerase (EC 5.1.3.3). Genes: SAMN02745124_02484 (A0A1M5WRG6)
  alpha-D-glucose = beta-D-glucose [RHEA:10264]

Pathway: hexose metabolism (carbohydrate metabolism) in Desulfofustis glycolicus DSM 9705.
